D-glycero-D-manno-heptose 7-phosphate biosynthesis in Allorhodopirellula solitaria

Class: Carbohydrate biosynthesis. Proteins placed by automatic annotation (unreviewed entries).

Sub-pathway: D-glycero-alpha-D-manno-heptose 7-phosphate and D-glycero-beta-D-manno-heptose 7-phosphate from sedoheptulose 7-phosphate
Step 1 of 1: D-sedoheptulose-7-phosphate isomerase (EC 5.3.1.28). Genes: gmhA1 (CA85_51020, A0A5C5WMU3)
  2 D-sedoheptulose 7-phosphate = D-glycero-alpha-D-manno-heptose 7-phosphate + D-glycero-beta-D-manno-heptose 7-phosphate [RHEA:27489]
